# Adipocytokine signaling pathway - Buceros rhinoceros silvestris (rhinoceros hornbill)
KEGG pathway brhi04920
Organism: Buceros rhinoceros silvestris (rhinoceros hornbill) (Eukaryotes > Animals > Birds > other Telluraves)
The steps and any description are KEGG's general ones. This genome's genes are matched to them by orthology.
Class: Organismal Systems > Endocrine system

Increased adipocyte volume and number are positively correlated with leptin production, and negatively correlated with production of adiponectin. Leptin is an important regulator of energy intake and metabolic rate primarily by acting at hypothalamic nuclei. Leptin exerts its anorectic effects by modulating the levels of neuropeptides such as NPY, AGRP, and alpha-MSH. This leptin action is through the JAK kinase, STAT3 phosphorylation, and nuclear transcriptional effect. Adiponectin lowers plasma glucose and FFAs. These effects are partly accounted for by adiponectin-induced AMPK activation, which in turn stimulates skeletal muscle fatty acid oxidation and glucose uptake. Furthermore, activation of AMPK by adiponectin suppresses endogenous glucose production, concomitantly with inhibition of PEPCK and G6Pase expression. The proinflammatory cytokine TNFalpha has been implicated as a link between obesity and insulin resistance. TNFalpha interferes with early steps of insulin signaling. Several data have shown that TNFalpha inhibits IRS1 tyrosine phosphorylation by promoting its serine phosphorylation. Among the serine/threonine kinases activated by TNFalpha, JNK, mTOR and IKK have been shown to be involved in this phosphorylation.

[Interactions and regulation (reference wiring, genes placed by orthology)]
- 104489141 [TNFRSF1A] activates TRADD.
- MTOR inhibits IRS1/104493854 [IRS2].
- NFKB1 dissociates from NFKBIA/104497267 [NFKBIE].
- PRKCQ activates CHUK/IKBKB and MAPK9/MAPK8/104495861 [JNK].
- PRKCQ is linked to Diacylglycerol (relation type not given).
- MAPK9/MAPK8/104495861 [JNK] inhibits IRS1/104493854 [IRS2] by phosphorylation.
- CHUK/IKBKB phosphorylates NFKBIA/104497267 [NFKBIE].
- CHUK/IKBKB inhibits IRS1/104493854 [IRS2] by phosphorylation.
- AKT1/104495793 [AKT] is linked to N-Acylsphingosine (relation type not given).
- CD36 is linked to Fatty acid (relation type not given).
- LEPR activates JAK2.
- LEPR indirectly activates PPARA and STK11.
- JAK2 activates STAT3 and PTPN11/104495014 [PTPN11] by phosphorylation.
- STAT3 induces expression of POMC and CPT1A.
- STAT3 represses expression of PPARGC1A and NPY.
- CPT1A is linked to ACSL3 group (ACSL3, ACSL6, ACSL5, ACSL1, ACSL4, ACSBG1, 104501289 [ACSBG]) via Acyl-CoA.
- ACSL3 group is linked to Fatty acid (relation type not given).
- PPARA induces expression of CPT1A.
- PPARA is linked to Long-chain fatty acid (relation type not given).
- STK11 activates PRKAA1 group (PRKAA1, PRKAB1, PRKAB2, 104490049 [PRKAA], 104498693 [PRKAG]) by phosphorylation.
- PRKAA1 group indirectly activates SLC2A1.
- PRKAA1 group indirectly inhibits PCK1 and G6PC2/104499081 [G6PC].
- PRKAA1 group inhibits 104495923 [ACACB] by phosphorylation.
- 104495923 [ACACB] is linked to CPT1A via Malonyl-CoA.
- ADIPOQ activates ADIPOR1/ADIPOR2.
- ADIPOR1/ADIPOR2 indirectly activates PPARA.
- ADIPOR1/ADIPOR2 binds APPL1.
- Calcium cation activates CAMKK2.
- CAMKK2 activates PRKAA1 group by phosphorylation.
- RXRG/104498185 [RXRA] is linked to 9-cis-Retinoic acid (relation type not given).

[Genes]
- 104489141: tumor necrosis factor receptor superfamily member 1A-like [K03158]
- TRADD (104489993): tumor necrosis factor receptor type 1-associated DEATH domain protein [K03171]
- 104491918: LOW QUALITY PROTEIN: tumor necrosis factor receptor superfamily member 1B-like [K05141]
- MTOR (104501929): LOW QUALITY PROTEIN: serine/threonine-protein kinase mTOR [K07203; EC 2.7.11.1]
- MAPK9 (104490313): mitogen-activated protein kinase 9 isoform X1 [K04440; EC 2.7.11.24]
- MAPK8 (104494032): mitogen-activated protein kinase 8 isoform X1 [K04440; EC 2.7.11.24]
- 104495861: mitogen-activated protein kinase 10 isoform X1 [K04440; EC 2.7.11.24]
- CHUK (104488253): inhibitor of nuclear factor kappa-B kinase subunit alpha [K04467; EC 2.7.11.10]
- IKBKB (104487936): inhibitor of nuclear factor kappa-B kinase subunit beta [K07209; EC 2.7.11.10]
- NFKBIA (104495174): NF-kappa-B inhibitor alpha [K04734]
- 104497267: NF-kappa-B inhibitor epsilon-like [K05872]
- NFKB1 (104491277): nuclear factor NF-kappa-B p105 subunit [K02580]
- IRS1 (104487845): insulin receptor substrate 1 [K16172]
- 104493854: insulin receptor substrate 2-B-like [K07187]
- 104495793: RAC-gamma serine/threonine-protein kinase [K04456; EC 2.7.11.1]
- AKT1 (104495857): RAC-alpha serine/threonine-protein kinase isoform X1 [K04456; EC 2.7.11.1]
- CD36 (104502093): platelet glycoprotein 4 [K06259]
- ACSL3 (104491924): long-chain-fatty-acid--CoA ligase 3 isoform X1 [K01897; EC 6.2.1.3]
- ACSL6 (104492503): long-chain-fatty-acid--CoA ligase 6 isoform X1 [K01897; EC 6.2.1.3]
- ACSL5 (104493538): long-chain-fatty-acid--CoA ligase 5 isoform X1 [K01897; EC 6.2.1.3]
- ACSL1 (104494046): long-chain-fatty-acid--CoA ligase 1 isoform X1 [K01897; EC 6.2.1.3]
- ACSL4 (104501101): long-chain-fatty-acid--CoA ligase 4 [K01897; EC 6.2.1.3]
- ACSBG1 (104488291): long-chain-fatty-acid--CoA ligase ACSBG1 [K15013; EC 6.2.1.3]
- 104501289: long-chain-fatty-acid--CoA ligase ACSBG2-like [K15013; EC 6.2.1.3]
- PRKCQ (104500537): protein kinase C theta type [K18052; EC 2.7.11.13]
- LEPR (104501814): leptin receptor [K05062]
- JAK2 (104490703): tyrosine-protein kinase JAK2 [K04447; EC 2.7.10.2]
- STAT3 (104496281): signal transducer and activator of transcription 3 [K04692]
- POMC (104498066): pro-opiomelanocortin [K05228]
- NPY (104497431): LOW QUALITY PROTEIN: pro-neuropeptide Y [K05232]
- PPARGC1A (104490134): peroxisome proliferator-activated receptor gamma coactivator 1-alpha [K07202]
- PCK1 (104494515): phosphoenolpyruvate carboxykinase, cytosolic [GTP] isoform X1 [K01596; EC 4.1.1.32]
- 104499081: glucose-6-phosphatase-like [K01084; EC 3.1.3.9]
- G6PC2 (104499685): glucose-6-phosphatase 2 isoform X1 [K01084; EC 3.1.3.9]
- 104495014: tyrosine-protein phosphatase non-receptor type 11-like [K07293; EC 3.1.3.48]
- PTPN11 (104498650): tyrosine-protein phosphatase non-receptor type 11 [K07293; EC 3.1.3.48]
- PPARA (104499673): peroxisome proliferator-activated receptor alpha isoform X1 [K07294]
- 104498185: retinoic acid receptor RXR-alpha [K08524]
- RXRG (104500772): retinoic acid receptor RXR-gamma [K08526]
- ADIPOQ (104496633): adiponectin [K07296]
- ADIPOR1 (104490326): adiponectin receptor protein 1 [K07297]
- ADIPOR2 (104496725): adiponectin receptor protein 2 [K07297]
- APPL1 (104488063): DCC-interacting protein 13-alpha [K08733]
- STK11 (104491427): serine/threonine-protein kinase STK11 [K07298; EC 2.7.11.1]
- CAMKK2 (104501007): LOW QUALITY PROTEIN: calcium/calmodulin-dependent protein kinase kinase 2 [K07359; EC 2.7.11.17]
- 104490049: 5'-AMP-activated protein kinase catalytic subunit alpha-2 [K07198; EC 2.7.11.31]
- PRKAA1 (104500448): 5'-AMP-activated protein kinase catalytic subunit alpha-1 [K07198; EC 2.7.11.31]
- PRKAB1 (104492429): 5'-AMP-activated protein kinase subunit beta-1 isoform X1 [K07199]
- PRKAB2 (104497943): 5'-AMP-activated protein kinase subunit beta-2 isoform X1 [K07199]
- 104498693: 5'-AMP-activated protein kinase subunit gamma-3-like [K07200]
- 104495923: acetyl-CoA carboxylase 2-like [K01946; EC 6.4.1.2, 6.3.4.14, 2.1.3.15]
- CPT1A (104497984): carnitine O-palmitoyltransferase 1, liver isoform [K08765; EC 2.3.1.21]
- SLC2A1 (104500238): solute carrier family 2, facilitated glucose transporter member 1 [K07299]
